Regulon: Aco023605 targets (part 2 of 2)
Species: Ananas comosus
Database: PlantRegMap
Method: promoter scan with the factor's binding motif, no further support

Genes with the motif in their promoter, continued:
Aco014032, Aco014034, Aco014035, Aco014039, Aco014046, Aco014058, Aco014062, Aco014063, Aco014073, Aco014074, Aco014079, Aco014086, Aco014096, Aco014103, Aco014104, Aco014108, Aco014109, Aco014110, Aco014120, Aco014124, Aco014130, Aco014139, Aco014164, Aco014170, Aco014185,
Aco014192, Aco014199, Aco014205, Aco014211, Aco014214, Aco014216, Aco014220, Aco014223, Aco014231, Aco014236, Aco014238, Aco014242, Aco014243, Aco014247, Aco014254, Aco014255, Aco014275, Aco014286, Aco014287, Aco014289, Aco014290, Aco014292, Aco014300, Aco014301, Aco014304,
Aco014306, Aco014313, Aco014314, Aco014315, Aco014330, Aco014340, Aco014343, Aco014360, Aco014390, Aco014398, Aco014406, Aco014415, Aco014423, Aco014431, Aco014436, Aco014447, Aco014461, Aco014470, Aco014471, Aco014488, Aco014489, Aco014507, Aco014512, Aco014518, Aco014524,
Aco014529, Aco014532, Aco014533, Aco014534, Aco014535, Aco014550, Aco014563, Aco014568, Aco014569, Aco014596, Aco014599, Aco014601, Aco014607, Aco014611, Aco014622, Aco014628, Aco014629, Aco014630, Aco014633, Aco014634, Aco014651, Aco014653, Aco014658, Aco014660, Aco014661,
Aco014662, Aco014667, Aco014677, Aco014682, Aco014687, Aco014688, Aco014701, Aco014708, Aco014711, Aco014713, Aco014720, Aco014730, Aco014731, Aco014736, Aco014740, Aco014750, Aco014751, Aco014754, Aco014778, Aco014782, Aco014783, Aco014792, Aco014793, Aco014797, Aco014799,
Aco014800, Aco014801, Aco014802, Aco014804, Aco014820, Aco014824, Aco014829, Aco014831, Aco014832, Aco014834, Aco014835, Aco014837, Aco014849, Aco014865, Aco014873, Aco014875, Aco014876, Aco014890, Aco014896, Aco014906, Aco014915, Aco014916, Aco014919, Aco014922, Aco014926,
Aco014930, Aco014936, Aco014937, Aco014942, Aco014955, Aco014962, Aco014972, Aco014973, Aco014980, Aco014981, Aco014988, Aco015002, Aco015005, Aco015012, Aco015027, Aco015030, Aco015040, Aco015043, Aco015044, Aco015047, Aco015049, Aco015056, Aco015063, Aco015074, Aco015075,
Aco015095, Aco015097, Aco015108, Aco015121, Aco015123, Aco015125, Aco015130, Aco015131, Aco015149, Aco015169, Aco015173, Aco015177, Aco015199, Aco015217, Aco015218, Aco015219, Aco015230, Aco015244, Aco015249, Aco015272, Aco015281, Aco015296, Aco015338, Aco015352, Aco015361,
Aco015366, Aco015372, Aco015379, Aco015380, Aco015382, Aco015387, Aco015390, Aco015391, Aco015396, Aco015398, Aco015401, Aco015407, Aco015424, Aco015431, Aco015432, Aco015434, Aco015435, Aco015446, Aco015450, Aco015474, Aco015478, Aco015503, Aco015510, Aco015527, Aco015538,
Aco015544, Aco015547, Aco015551, Aco015559, Aco015562, Aco015564, Aco015566, Aco015569, Aco015573, Aco015577, Aco015580, Aco015582, Aco015600, Aco015604, Aco015605, Aco015608, Aco015614, Aco015616, Aco015619, Aco015626, Aco015628, Aco015633, Aco015641, Aco015646, Aco015659,
Aco015661, Aco015664, Aco015672, Aco015674, Aco015677, Aco015679, Aco015689, Aco015695, Aco015696, Aco015698, Aco015699, Aco015705, Aco015708, Aco015712, Aco015714, Aco015715, Aco015716, Aco015722, Aco015724, Aco015725, Aco015729, Aco015730, Aco015735, Aco015738, Aco015740,
Aco015741, Aco015742, Aco015757, Aco015760, Aco015764, Aco015777, Aco015793, Aco015806, Aco015816, Aco015831, Aco015833, Aco015835, Aco015840, Aco015841, Aco015843, Aco015844, Aco015846, Aco015847, Aco015852, Aco015853, Aco015860, Aco015877, Aco015879, Aco015884, Aco015890,
Aco015891, Aco015899, Aco015900, Aco015916, Aco015932, Aco015959, Aco015967, Aco015971, Aco015974, Aco015982, Aco015989, Aco015990, Aco015995, Aco015997, Aco016000, Aco016013, Aco016021, Aco016022, Aco016024, Aco016054, Aco016055, Aco016058, Aco016059, Aco016061, Aco016068,
Aco016069, Aco016071, Aco016073, Aco016074, Aco016077, Aco016078, Aco016087, Aco016089, Aco016092, Aco016103, Aco016106, Aco016114, Aco016115, Aco016133, Aco016134, Aco016136, Aco016140, Aco016142, Aco016148, Aco016152, Aco016154, Aco016158, Aco016159, Aco016173, Aco016177,
Aco016185, Aco016192, Aco016195, Aco016198, Aco016201, Aco016213, Aco016214, Aco016218, Aco016219, Aco016222, Aco016228, Aco016235, Aco016238, Aco016239, Aco016241, Aco016242, Aco016249, Aco016251, Aco016253, Aco016257, Aco016258, Aco016285, Aco016287, Aco016317, Aco016320,
Aco016331, Aco016346, Aco016350, Aco016353, Aco016360, Aco016361, Aco016373, Aco016375, Aco016376, Aco016381, Aco016382, Aco016385, Aco016386, Aco016387, Aco016404, Aco016407, Aco016411, Aco016413, Aco016414, Aco016432, Aco016435, Aco016436, Aco016437, Aco016472, Aco016473,
Aco016499, Aco016513, Aco016521, Aco016523, Aco016527, Aco016531, Aco016537, Aco016540, Aco016562, Aco016565, Aco016574, Aco016575, Aco016592, Aco016594, Aco016595, Aco016599, Aco016606, Aco016623, Aco016629, Aco016639, Aco016643, Aco016653, Aco016672, Aco016673, Aco016675,
Aco016678, Aco016690, Aco016703, Aco016707, Aco016708, Aco016711, Aco016728, Aco016742, Aco016755, Aco016761, Aco016762, Aco016767, Aco016770, Aco016776, Aco016778, Aco016810, Aco016817, Aco016824, Aco016826, Aco016828, Aco016830, Aco016831, Aco016832, Aco016837, Aco016844,
Aco016847, Aco016858, Aco016869, Aco016879, Aco016882, Aco016887, Aco016888, Aco016895, Aco016896, Aco016899, Aco016902, Aco016919, Aco016924, Aco016932, Aco016941, Aco016942, Aco016945, Aco016956, Aco016961, Aco016966, Aco016969, Aco016973, Aco016979, Aco016982, Aco016983,
Aco016992, Aco016993, Aco017007, Aco017010, Aco017018, Aco017022, Aco017024, Aco017025, Aco017034, Aco017042, Aco017044, Aco017050, Aco017080, Aco017094, Aco017096, Aco017097, Aco017100, Aco017103, Aco017109, Aco017116, Aco017120, Aco017124, Aco017128, Aco017130, Aco017139,
Aco017140, Aco017145, Aco017148, Aco017155, Aco017158, Aco017171, Aco017175, Aco017179, Aco017184, Aco017186, Aco017187, Aco017198, Aco017204, Aco017207, Aco017211, Aco017213, Aco017243, Aco017244, Aco017246, Aco017248, Aco017249, Aco017251, Aco017253, Aco017254, Aco017256,
Aco017257, Aco017260, Aco017265, Aco017268, Aco017274, Aco017276, Aco017285, Aco017286, Aco017292, Aco017294, Aco017306, Aco017318, Aco017326, Aco017329, Aco017335, Aco017336, Aco017338, Aco017341, Aco017348, Aco017349, Aco017352, Aco017365, Aco017374, Aco017378, Aco017380,
Aco017393, Aco017394, Aco017395, Aco017396, Aco017415, Aco017416, Aco017419, Aco017429, Aco017430, Aco017431, Aco017438, Aco017440, Aco017451, Aco017452, Aco017453, Aco017458, Aco017459, Aco017479, Aco017488, Aco017489, Aco017490, Aco017494, Aco017501, Aco017502, Aco017504,
Aco017510, Aco017512, Aco017517, Aco017522, Aco017523, Aco017530, Aco017533, Aco017534, Aco017535, Aco017537, Aco017538, Aco017541, Aco017542, Aco017547, Aco017571, Aco017572, Aco017593, Aco017595, Aco017616, Aco017617, Aco017638, Aco017642, Aco017662, Aco017663, Aco017665,
Aco017666, Aco017673, Aco017683, Aco017684, Aco017685, Aco017693, Aco017694, Aco017719, Aco017723, Aco017726, Aco017732, Aco017733, Aco017737, Aco017740, Aco017747, Aco017748, Aco017751, Aco017753, Aco017754, Aco017765, Aco017766, Aco017769, Aco017780, Aco017788, Aco017792,
Aco017798, Aco017803, Aco017805, Aco017807, Aco017811, Aco017816, Aco017817, Aco017818, Aco017825, Aco017828, Aco017829, Aco017834, Aco017847, Aco017848, Aco017858, Aco017867, Aco017873, Aco017874, Aco017880, Aco017898, Aco017901, Aco017903, Aco017917, Aco017920, Aco017940,
Aco017944, Aco017950, Aco017954, Aco017956, Aco017957, Aco017958, Aco017959, Aco017962, Aco017967, Aco017969, Aco017978, Aco017985, Aco017986, Aco017990, Aco017994, Aco017997, Aco017999, Aco018007, Aco018011, Aco018017, Aco018023, Aco018026, Aco018029, Aco018038, Aco018049,
Aco018058, Aco018059, Aco018063, Aco018069, Aco018070, Aco018078, Aco018079, Aco018081, Aco018082, Aco018085, Aco018088, Aco018092, Aco018101, Aco018112, Aco018115, Aco018118, Aco018123, Aco018128, Aco018142, Aco018149, Aco018150, Aco018153, Aco018156, Aco018158, Aco018159,
Aco018160, Aco018166, Aco018176, Aco018180, Aco018183, Aco018184, Aco018185, Aco018193, Aco018198, Aco018208, Aco018211, Aco018212, Aco018214, Aco018215, Aco018218, Aco018220, Aco018227, Aco018239, Aco018242, Aco018250, Aco018251, Aco018266, Aco018271, Aco018286, Aco018287,
Aco018288, Aco018316, Aco018320, Aco018327, Aco018344, Aco018346, Aco018352, Aco018358, Aco018365, Aco018379, Aco018380, Aco018382, Aco018384, Aco018392, Aco018403, Aco018414, Aco018417, Aco018418, Aco018420, Aco018425, Aco018435, Aco018436, Aco018438, Aco018440, Aco018444,
Aco018454, Aco018457, Aco018475, Aco018489, Aco018501, Aco018507, Aco018510, Aco018523, Aco018528, Aco018536, Aco018537, Aco018545, Aco018554, Aco018558, Aco018564, Aco018569, Aco018577, Aco018591, Aco018593, Aco018596, Aco018608, Aco018621, Aco018631, Aco018639, Aco018641,
Aco018648, Aco018665, Aco018672, Aco018678, Aco018680, Aco018683, Aco018691, Aco018696, Aco018698, Aco018699, Aco018706, Aco018714, Aco018718, Aco018721, Aco018722, Aco018728, Aco018756, Aco018765, Aco018782, Aco018785, Aco018790, Aco018795, Aco018799, Aco018808, Aco018810,
Aco018812, Aco018813, Aco018816, Aco018817, Aco018830, Aco018840, Aco018848, Aco018851, Aco018853, Aco018862, Aco018863, Aco018864, Aco018869, Aco018871, Aco018872, Aco018875, Aco018880, Aco018882, Aco018884, Aco018894, Aco018897, Aco018899, Aco018904, Aco018905, Aco018906,
Aco018909, Aco018915, Aco018951, Aco018954, Aco018955, Aco018980, Aco018989, Aco018999, Aco019012, Aco019014, Aco019019, Aco019024, Aco019045, Aco019056, Aco019060, Aco019064, Aco019067, Aco019076, Aco019086, Aco019090, Aco019093, Aco019103, Aco019105, Aco019108, Aco019115,
Aco019116, Aco019117, Aco019144, Aco019176, Aco019195, Aco019196, Aco019199, Aco019200, Aco019205, Aco019228, Aco019230, Aco019232, Aco019237, Aco019255, Aco019259, Aco019270, Aco019280, Aco019294, Aco019297, Aco019299, Aco019301, Aco019309, Aco019310, Aco019312, Aco019313,
Aco019317, Aco019328, Aco019350, Aco019360, Aco019363, Aco019368, Aco019369, Aco019370, Aco019377, Aco019379, Aco019381, Aco019382, Aco019383, Aco019391, Aco019395, Aco019397, Aco019401, Aco019411, Aco019413, Aco019420, Aco019421, Aco019429, Aco019456, Aco019458, Aco019462,
Aco019467, Aco019479, Aco019482, Aco019483, Aco019498, Aco019501, Aco019511, Aco019522, Aco019526, Aco019534, Aco019537, Aco019544, Aco019546, Aco019548, Aco019549, Aco019553, Aco019554, Aco019560, Aco019564, Aco019573, Aco019583, Aco019590, Aco019606, Aco019610, Aco019615,
Aco019619, Aco019620, Aco019626, Aco019629, Aco019644, Aco019651, Aco019672, Aco019676, Aco019682, Aco019685, Aco019686, Aco019689, Aco019690, Aco019697, Aco019698, Aco019701, Aco019702, Aco019703, Aco019709, Aco019719, Aco019720, Aco019733, Aco019735, Aco019747, Aco019769,
Aco019772, Aco019778, Aco019792, Aco019793, Aco019821, Aco019826, Aco019827, Aco019829, Aco019834, Aco019837, Aco019852, Aco019856, Aco019862, Aco019871, Aco019873, Aco019874, Aco019878, Aco019881, Aco019885, Aco019891, Aco019931, Aco019932, Aco019936, Aco019946, Aco019947,
Aco019972, Aco019991, Aco019992, Aco020025, Aco020036, Aco020056, Aco020067, Aco020075, Aco020080, Aco020085, Aco020100, Aco020101, Aco020115, Aco020120, Aco020127, Aco020137, Aco020138, Aco020149, Aco020151, Aco020157, Aco020175, Aco020197, Aco020198, Aco020202, Aco020214,
Aco020215, Aco020224, Aco020251, Aco020254, Aco020262, Aco020264, Aco020270, Aco020271, Aco020279, Aco020290, Aco020303, Aco020304, Aco020309, Aco020314, Aco020315, Aco020323, Aco020330, Aco020343, Aco020360, Aco020388, Aco020389, Aco020390, Aco020393, Aco020397, Aco020398,
Aco020405, Aco020424, Aco020425, Aco020448, Aco020475, Aco020476, Aco020483, Aco020484, Aco020508, Aco020513, Aco020514, Aco020522, Aco020527, Aco020531, Aco020535, Aco020547, Aco020555, Aco020573, Aco020575, Aco020579, Aco020586, Aco020596, Aco020601, Aco020602, Aco020611,
Aco020614, Aco020617, Aco020618, Aco020630, Aco020631, Aco020654, Aco020655, Aco020656, Aco020679, Aco020680, Aco020681, Aco020693, Aco020700, Aco020703, Aco020715, Aco020718, Aco020728, Aco020737, Aco020752, Aco020766, Aco020779, Aco020782, Aco020789, Aco020805, Aco020806,
Aco020812, Aco020820, Aco020835, Aco020837, Aco020845, Aco020847, Aco020856, Aco020865, Aco020878, Aco020895, Aco020897, Aco020901, Aco020907, Aco020912, Aco020917, Aco020926, Aco020930, Aco020932, Aco020935, Aco020937, Aco020942, Aco020945, Aco020971, Aco020974, Aco020984,
Aco021022, Aco021023, Aco021031, Aco021040, Aco021043, Aco021047, Aco021064, Aco021065, Aco021067, Aco021099, Aco021100, Aco021101, Aco021109, Aco021114, Aco021121, Aco021124, Aco021130, Aco021134, Aco021135, Aco021160, Aco021165, Aco021168, Aco021189, Aco021210, Aco021215,
Aco021242, Aco021246, Aco021247, Aco021249, Aco021265, Aco021276, Aco021279, Aco021292, Aco021296, Aco021302, Aco021307, Aco021309, Aco021313, Aco021316, Aco021318, Aco021320, Aco021321, Aco021324, Aco021326, Aco021332, Aco021340, Aco021351, Aco021352, Aco021363, Aco021369,
Aco021375, Aco021377, Aco021382, Aco021386, Aco021387, Aco021389, Aco021395, Aco021404, Aco021407, Aco021413, Aco021414, Aco021417, Aco021422, Aco021423, Aco021424, Aco021428, Aco021443, Aco021449, Aco021464, Aco021470, Aco021473, Aco021476, Aco021478, Aco021488, Aco021495,
Aco021508, Aco021509, Aco021511, Aco021514, Aco021515, Aco021518, Aco021526, Aco021537, Aco021543, Aco021553, Aco021558, Aco021560, Aco021563, Aco021572, Aco021576, Aco021584, Aco021595, Aco021612, Aco021628, Aco021633, Aco021635, Aco021653, Aco021659, Aco021664, Aco021666,
Aco021683, Aco021698, Aco021705, Aco021725, Aco021749, Aco021758, Aco021767, Aco021769, Aco021772, Aco021774, Aco021778, Aco021779, Aco021781, Aco021801, Aco021806, Aco021810, Aco021814, Aco021828, Aco021832, Aco021836, Aco021839, Aco021848, Aco021866, Aco021874, Aco021908,
Aco021911, Aco021915, Aco021927, Aco021933, Aco021935, Aco021975, Aco021976, Aco021980, Aco022000, Aco022001, Aco022017, Aco022019, Aco022024, Aco022039, Aco022051, Aco022054, Aco022062, Aco022063, Aco022072, Aco022075, Aco022076, Aco022077, Aco022088, Aco022105, Aco022106,
Aco022108, Aco022109, Aco022147, Aco022151, Aco022153, Aco022156, Aco022159, Aco022162, Aco022164, Aco022172, Aco022174, Aco022179, Aco022198, Aco022220, Aco022221, Aco022239, Aco022245, Aco022247, Aco022261, Aco022276, Aco022283, Aco022288, Aco022290, Aco022297, Aco022305,
Aco022311, Aco022326, Aco022328, Aco022351, Aco022359, Aco022390, Aco022393, Aco022394, Aco022430, Aco022442, Aco022454, Aco022472, Aco022474, Aco022475, Aco022480, Aco022495, Aco022501, Aco022505, Aco022507, Aco022509, Aco022516, Aco022517, Aco022518, Aco022519, Aco022538,
Aco022543, Aco022544, Aco022558, Aco022563, Aco022566, Aco022569, Aco022578, Aco022596, Aco022599, Aco022604, Aco022609, Aco022621, Aco022623, Aco022625, Aco022639, Aco022649, Aco022664, Aco022683, Aco022694, Aco022698, Aco022701, Aco022704, Aco022707, Aco022722, Aco022723,
Aco022725, Aco022738, Aco022749, Aco022755, Aco022759, Aco022767, Aco022775, Aco022795, Aco022809, Aco022811, Aco022814, Aco022823, Aco022847, Aco022851, Aco022858, Aco022861, Aco022863, Aco022864, Aco022869, Aco022871, Aco022930, Aco022941, Aco022944, Aco022947, Aco022957,
Aco022958, Aco022963, Aco022973, Aco022977, Aco022980, Aco022981, Aco023006, Aco023009, Aco023010, Aco023023, Aco023025, Aco023035, Aco023037, Aco023039, Aco023053, Aco023061, Aco023065, Aco023067, Aco023072, Aco023096, Aco023106, Aco023107, Aco023110, Aco023111, Aco023119,
Aco023125, Aco023132, Aco023133, Aco023141, Aco023142, Aco023147, Aco023151, Aco023158, Aco023183, Aco023184, Aco023195, Aco023196, Aco023204, Aco023207, Aco023211, Aco023225, Aco023227, Aco023264, Aco023266, Aco023272, Aco023330, Aco023348, Aco023349, Aco023358, Aco023363,
Aco023418, Aco023421, Aco023423, Aco023425, Aco023427, Aco023430, Aco023433, Aco023453, Aco023455, Aco023474, Aco023482, Aco023490, Aco023493, Aco023505, Aco023509, Aco023518, Aco023525, Aco023545, Aco023550, Aco023561, Aco023565, Aco023568, Aco023573, Aco023597, Aco023599,
Aco023600, Aco023639, Aco023640, Aco023645, Aco023659, Aco023683, Aco023685, Aco023689, Aco023695, Aco023702, Aco023705, Aco023731, Aco023741, Aco023746, Aco023748, Aco023759, Aco023769, Aco023780, Aco023785, Aco023794, Aco023811, Aco023824, Aco023847, Aco023852, Aco023853,
Aco023854, Aco023859, Aco023861, Aco023863, Aco023865, Aco023878, Aco023894, Aco023903, Aco023917, Aco023933, Aco023945, Aco023947, Aco023950, Aco023955, Aco023960, Aco023973, Aco023988, Aco023989, Aco023993, Aco024005, Aco024007, Aco024016, Aco024018, Aco024021, Aco024022,
Aco024027, Aco024034, Aco024057, Aco024058, Aco024062, Aco024065, Aco024090, Aco024093, Aco024108, Aco024109, Aco024112, Aco024114, Aco024128, Aco024138, Aco024139, Aco024143, Aco024148, Aco024172, Aco024205, Aco024206, Aco024207, Aco024218, Aco024221, Aco024225, Aco024234,
Aco024242, Aco024243, Aco024244, Aco024250, Aco024251, Aco024252, Aco024254, Aco024257, Aco024260, Aco024269, Aco024270, Aco024276, Aco024292, Aco024296, Aco024316, Aco024325, Aco024331, Aco024340, Aco024343, Aco024353, Aco024354, Aco024364, Aco024367, Aco024369, Aco024376,
Aco024382, Aco024395, Aco024398, Aco024424, Aco024439, Aco024445, Aco024458, Aco024462, Aco024463, Aco024468, Aco024489, Aco024493, Aco024494, Aco024495, Aco024523, Aco024527, Aco024530, Aco024534, Aco024536, Aco024544, Aco024549, Aco024555, Aco024565, Aco024567, Aco024586,
Aco024595, Aco024613, Aco024631, Aco024633, Aco024636, Aco024638, Aco024663, Aco024667, Aco024669, Aco024670, Aco024672, Aco024673, Aco024679, Aco024684, Aco024687, Aco024697, Aco024701, Aco024702, Aco024703, Aco024704, Aco024722, Aco024729, Aco024734, Aco024741, Aco024743,
Aco024753, Aco024755, Aco024775, Aco024776, Aco024785, Aco024802, Aco024808, Aco024814, Aco024845, Aco024847, Aco024853, Aco024860, Aco024864, Aco024865, Aco024874, Aco024877, Aco024878, Aco024886, Aco024897, Aco024911, Aco024914, Aco024920, Aco024950, Aco024959, Aco024965,
Aco024976, Aco024988, Aco024989, Aco024992, Aco024994, Aco024995, Aco024996, Aco025004, Aco025022, Aco025045, Aco025048, Aco025050, Aco025055, Aco025066, Aco025070, Aco025078, Aco025081, Aco025082, Aco025087, Aco025088, Aco025092, Aco025095, Aco025111, Aco025116, Aco025119,
Aco025124, Aco025133, Aco025142, Aco025155, Aco025157, Aco025177, Aco025193, Aco025197, Aco025248, Aco025251, Aco025261, Aco025262, Aco025313, Aco025316, Aco025345, Aco025366, Aco025377, Aco025392, Aco025394, Aco025405, Aco025422, Aco025425, Aco025435, Aco025438, Aco025441,
Aco025442, Aco025456, Aco025462, Aco025465, Aco025466, Aco025467, Aco025496, Aco025505, Aco025521, Aco025523, Aco025554, Aco025555, Aco025566, Aco025575, Aco025579, Aco025600, Aco025604, Aco025610, Aco025637, Aco025648, Aco025652, Aco025655, Aco025672, Aco025692, Aco025694,
Aco025701, Aco025710, Aco025721, Aco025722, Aco025723, Aco025746, Aco025755, Aco025777, Aco025780, Aco025784, Aco025785, Aco025794, Aco025797, Aco025799, Aco025801, Aco025805, Aco025814, Aco025819, Aco025847, Aco025872, Aco025878, Aco025886, Aco025893, Aco025907, Aco025910,
Aco025911, Aco025912, Aco025931, Aco025933, Aco025934, Aco025956, Aco025974, Aco026009, Aco026011, Aco026019, Aco026027, Aco026049, Aco026053, Aco026054, Aco026062, Aco026063, Aco026101, Aco026103, Aco026106, Aco026107, Aco026120, Aco026137, Aco026138, Aco026142, Aco026161,
Aco026167, Aco026186, Aco026192, Aco026193, Aco026201, Aco026211, Aco026217, Aco026223, Aco026225, Aco026226, Aco026232, Aco026233, Aco026249, Aco026261, Aco026262, Aco026263, Aco026304, Aco026310, Aco026312, Aco026340, Aco026346, Aco026350, Aco026353, Aco026362, Aco026370,
Aco026399, Aco026408, Aco026435, Aco026447, Aco026455, Aco026491, Aco026496, Aco026497, Aco026504, Aco026529, Aco026531, Aco026541, Aco026549, Aco026573, Aco026578, Aco026579, Aco026583, Aco026585, Aco026587, Aco026589, Aco026618, Aco026620, Aco026621, Aco026629, Aco026630,
Aco026644, Aco026657, Aco026680, Aco026681, Aco026691, Aco026698, Aco026709, Aco026719, Aco026733, Aco026736, Aco026737, Aco026740, Aco026766, Aco026767, Aco026781, Aco026785, Aco026790, Aco026798, Aco026808, Aco026861, Aco026872, Aco026873, Aco026887, Aco026897, Aco026904,
Aco026906, Aco026913, Aco026914, Aco026919, Aco026928, Aco026933, Aco026935, Aco026956, Aco026959, Aco026964, Aco026980, Aco026994, Aco027005, Aco027009, Aco027011, Aco027022, Aco027043, Aco027060, Aco027061, Aco027067, Aco027069, Aco027086, Aco027087, Aco027121, Aco027128,
Aco027136, Aco027137, Aco027156, Aco027165, Aco027170, Aco027186, Aco027206, Aco027259, Aco027261, Aco027278, Aco027287, Aco027288, Aco027304, Aco027310, Aco027351, Aco027356, Aco027366, Aco027370, Aco027393, Aco027397, Aco027399, Aco027425, Aco027437, Aco027440, Aco027462,
Aco027466, Aco027500, Aco027504, Aco027520, Aco027543, Aco027570, Aco027571, Aco027578, Aco027593, Aco027611, Aco027612, Aco027647, Aco027648, Aco027659, Aco027662, Aco027672, Aco027674, Aco027680, Aco027694, Aco027707, Aco027716, Aco027747, Aco027760, Aco027768, Aco027810,
Aco027827, Aco027842, Aco027859, Aco027862, Aco027864, Aco027869, Aco027874, Aco027891, Aco027892, Aco027901, Aco027904, Aco027959, Aco027964, Aco027967, Aco027975, Aco027982, Aco027994, Aco028001, Aco028003, Aco028004, Aco028005, Aco028025, Aco028032, Aco028047, Aco028063,
Aco028116, Aco028135, Aco028138, Aco028158, Aco028183, Aco028222, Aco028249, Aco028264, Aco028295, Aco028320, Aco028327, Aco028328, Aco028329, Aco028330, Aco028336, Aco028343, Aco028348, Aco028349, Aco028353, Aco028372, Aco028373, Aco028386, Aco028387, Aco028399, Aco028413,
Aco028442, Aco028477, Aco028480, Aco028484, Aco028513, Aco028549, Aco028550, Aco028554, Aco028555, Aco028557, Aco028570, Aco028578, Aco028593, Aco028653, Aco028667, Aco028691, Aco028697, Aco028720, Aco028721, Aco028722, Aco028736, Aco028755, Aco028759, Aco028762, Aco028779,
Aco028780, Aco028785, Aco028786, Aco028790, Aco028827, Aco028837, Aco028841, Aco028850, Aco028851, Aco028855, Aco028856, Aco028871, Aco028880, Aco028883, Aco028893, Aco028897, Aco028920, Aco028924, Aco028933, Aco028952, Aco028967, Aco029015, Aco029025, Aco029041, Aco029046,
Aco029050, Aco029064, Aco029097, Aco029098, Aco029101, Aco029105, Aco029109, Aco029114, Aco029132, Aco029133, Aco029138, Aco029139, Aco029147, Aco029150, Aco029151, Aco029153, Aco029163, Aco029164, Aco029172, Aco029175, Aco029182, Aco029183, Aco029190, Aco029201, Aco029238,
Aco029248, Aco029254, Aco029255, Aco029258, Aco029259, Aco029290, Aco029301, Aco029304, Aco029318, Aco029320, Aco029329, Aco029370, Aco029371, Aco029378, Aco029387, Aco029394, Aco029401, Aco029409, Aco029427, Aco029429, Aco029430, Aco029432, Aco029438, Aco029439, Aco029450,
Aco029478, Aco029480, Aco029484, Aco029494, Aco029508, Aco029513, Aco029516, Aco029518, Aco029519, Aco029520, Aco029531, Aco029534, Aco029542, Aco029550, Aco029563, Aco029567, Aco029573, Aco029575, Aco029576, Aco029586, Aco029616, Aco029619, Aco029620, Aco029622, Aco029634,
Aco029639, Aco029648, Aco029654, Aco029667, Aco029671, Aco029677, Aco029683, Aco029684, Aco029688, Aco029698, Aco029699, Aco029700, Aco029727, Aco029730, Aco029732, Aco029737, Aco029745, Aco029747, Aco029751, Aco029767, Aco029768, Aco029779, Aco029785, Aco029813, Aco029817,
Aco029821, Aco029830, Aco029831, Aco029832, Aco029840, Aco029848, Aco029854, Aco029855, Aco029859, Aco029872, Aco029894, Aco029902, Aco029918, Aco029920, Aco029923, Aco029929, Aco029942, Aco029948, Aco029957, Aco029972, Aco029980, Aco029992, Aco030012, Aco030013, Aco030035,
Aco030055, Aco030057, Aco030083, Aco030122, Aco030132, Aco030139, Aco030146, Aco030165, Aco030192, Aco030222, Aco030223, Aco030235, Aco030249, Aco030260, Aco030273, Aco030281, Aco030282, Aco030291, Aco030298, Aco030300, Aco030323, Aco030335, Aco030336, Aco030344, Aco030345,
Aco030356, Aco030365, Aco030368, Aco030389, Aco030392, Aco030395, Aco030397, Aco030411, Aco030414, Aco030448, Aco030455, Aco030466, Aco030478, Aco030479, Aco030480, Aco030481, Aco030492, Aco030500, Aco030515, Aco030517, Aco030527, Aco030537, Aco030541, Aco030571, Aco030588,
Aco030593, Aco030608, Aco030612, Aco030616, Aco030617, Aco030618, Aco030626, Aco030659, Aco030668, Aco030674, Aco030675, Aco030687, Aco030697, Aco030705, Aco030715, Aco030719, Aco030740, Aco030745, Aco030759, Aco030760, Aco030764, Aco030766, Aco030776, Aco030782, Aco030788,
Aco030791, Aco030795, Aco030809, Aco030814, Aco030815, Aco030848, Aco030857, Aco030858, Aco030863, Aco030865, Aco030868, Aco030876, Aco030898, Aco030915, Aco030920, Aco030953, Aco030954, Aco030955, Aco030971, Aco030982, Aco031016, Aco031021, Aco031048, Aco031075, Aco031094,
Aco031099, Aco031118, Aco031135, Aco031157, Aco031159, Aco031170, Aco031173, Aco031205, Aco031212, Aco031221, Aco031244, Aco031253, Aco031261, Aco031267, Aco031278, Aco031280, Aco031302, Aco031307, Aco031316, Aco031323, Aco031327, Aco031329, Aco031345, Aco031346, Aco031348,
Aco031351, Aco031378, Aco031380, Aco031384, Aco031389, Aco031404, Aco031413, Aco031414, Aco031424, Aco031428, Aco031450, Aco031460, Aco031477, Aco031488, Aco031490, Aco031495, Aco031507, Aco031528, Aco031530, Aco031532, Aco031545, Aco031565, Aco031583, Aco031598, Aco031627,
Aco031633, Aco031635, Aco031657, Aco031680, Aco031681, Aco031682, Aco031719, Aco031727, Aco031730, Aco031732, Aco031736, Aco031750, Aco031756, Aco031759, Aco031761, Aco031762, Aco031765, Aco031768, Aco031769, Aco031780, Aco031788, Aco031806, Aco031808, Aco031809, Aco031812,
Aco031813, Aco031815, Aco031820, Aco031822, Aco031823, Aco031825, Aco031835, Aco031839, Aco031843, Aco031846, Aco031852, Aco031853, Aco031856, Aco031858, Aco031862, Aco031864, Aco031871, Aco031875, Aco031876, Aco031882, Aco031883, Aco031888, Aco031889, Aco031892, Aco031893
